Organism: Anaplasma centrale str. Israel. Proteins placed by automatic annotation (unreviewed entries).

Member: glycerol-3-phosphate dehydrogenase [NAD(P)(+)] (EC 1.1.1.94); glycerol-3-phosphate dehydrogenase (NAD(+)) (EC 1.1.1.8). Genes: gpsA (ACIS_00355, D1ATX3)
  sn-glycerol 3-phosphate + NAD(+) = dihydroxyacetone phosphate + NADH + H(+) [RHEA:11092]
  sn-glycerol 3-phosphate + NADP(+) = dihydroxyacetone phosphate + NADPH + H(+) [RHEA:11096]

Pathway: glycerophospholipid metabolism (membrane lipid metabolism) in Anaplasma centrale str. Israel.
